Organism: Pachysolen tannophilus NRRL Y-2460. Proteins placed by automatic annotation (unreviewed entries).

Sub-pathway: L-alanine and anthranilate from L-kynurenine
Step 1 of 1: kynureninase (EC 3.7.1.3). Genes: BNA5 (PACTADRAFT_73591, A0A1E4U1Q2)
  L-kynurenine + H2O = anthranilate + L-alanine + H(+) [RHEA:16813]
  3-hydroxy-L-kynurenine + H2O = 3-hydroxyanthranilate + L-alanine + H(+) [RHEA:25143]

Pathway: L-kynurenine degradation (amino-acid degradation) in Pachysolen tannophilus NRRL Y-2460.
